MapMan bin: Protein homeostasis > ubiquitin-proteasome system > ubiquitin-fold protein conjugation > Cullin-based ubiquitylation complexes > SKP1-CUL1-FBX (SCF) E3 ubiquitin ligase complexes > target protein binding component SKP1/ASK1
Species: Coffea canephora
Database: MapMan bin assignment (PLAZA 5.0)
Identifier: 19.2.2.8.1.2
Parent bin: Protein homeostasis > ubiquitin-proteasome system > ubiquitin-fold protein conjugation > Cullin-based ubiquitylation complexes > SKP1-CUL1-FBX (SCF) E3 ubiquitin ligase complexes

Genes assigned to this bin (6):
Cc01_g01920 Cc01_g01930 Cc01_g01940 Cc02_g02670 Cc02_g38110 Cc09_g10180
